Myo-inositol biosynthesis in Ladona fulva

Class: Polyol metabolism. Proteins placed by automatic annotation (unreviewed entries).

Sub-pathway: myo-inositol from D-glucose 6-phosphate
Step 1 of 2: inositol-3-phosphate synthase (EC 5.5.1.4). Genes: J437_LFUL014193 (A0A8K0KH62)
  D-glucose 6-phosphate = 1D-myo-inositol 3-phosphate [RHEA:10716]
Step 2 of 2: inositol-phosphate phosphatase (EC 3.1.3.25). Genes: J437_LFUL003784 (A0A8K0JU00)
  a myo-inositol phosphate + H2O = myo-inositol + phosphate [RHEA:24056]
